Nicotinate and nicotinamide metabolism - Streptomyces malaysiensis HNM0141
KEGG pathway ssoi00760
Organism: Streptomyces malaysiensis HNM0141 (Prokaryotes > Bacteria > Actinomycetota > Streptomyces)
Projected from a reference pathway through KEGG orthologs, so not all of it need apply to this organism.
Class: Metabolism > Metabolism of cofactors and vitamins

NAD biosynthesis, aspartate => quinolinate => NAD (module M00115, complete in this genome)
(1) L-Aspartate => Iminoaspartate. L-Aspartate + Oxygen <=> Iminoaspartate + Hydrogen peroxide (R00481, EC 1.4.3.16). Catalysed by L-aspartate oxidase: I1A49_21575.
(2) Iminoaspartate => Quinolinate. Quinolinate + 2 H2O + Orthophosphate <=> Iminoaspartate + Glycerone phosphate (R04292, EC 2.5.1.72). Catalysed by quinolinate synthase: nadA (I1A49_13615).
(3) Quinolinate => Nicotinate D-ribonucleotide. Nicotinate D-ribonucleotide + Diphosphate + CO2 <=> Quinolinate + 5-Phospho-alpha-D-ribose 1-diphosphate (R03348, EC 2.4.2.19). Catalysed by nicotinate-nucleotide pyrophosphorylase (carboxylating): I1A49_21570.
(4) Nicotinate D-ribonucleotide <=> Deamino-NAD+. ATP + Nicotinate D-ribonucleotide <=> Diphosphate + Deamino-NAD+ (R03005, EC 2.7.7.18). Catalysed by nicotinate-nucleotide adenylyltransferase: I1A49_16830.
(5) Deamino-NAD+ => NAD+. ATP + Deamino-NAD+ + L-Glutamine + H2O <=> AMP + Diphosphate + NAD+ + L-Glutamate (R00257, EC 6.3.5.1). Catalysed by NAD+ synthase (glutamine-hydrolysing): I1A49_13970.

Nicotinate degradation, nicotinate => fumarate (module M00622, partly present)
(1) Nicotinate => 6-Hydroxynicotinate. Reaction R09473. No gene is listed for this step.
(2) 6-Hydroxynicotinate => 2,5-Dihydroxypyridine. Reaction R08764. No gene is listed for this step.
(3) 2,5-Dihydroxypyridine => N-Formylmaleamic acid. 2,5-Dihydroxypyridine + Oxygen <=> N-Formylmaleamic acid (R09125, EC 1.13.11.9). Catalysed by 2,5-dihydroxypyridine 5,6-dioxygenase: I1A49_06645.
(4) N-Formylmaleamic acid => Maleamate. N-Formylmaleamic acid + H2O <=> Maleamate + Formate (R09126, EC 3.5.1.106). Catalysed by N-formylmaleamate deformylase: I1A49_06685.
(5) Maleamate => Maleic acid. Maleic acid + Ammonia <=> Maleamate + H2O (R03540, EC 3.5.1.107). Catalysed by maleamate amidohydrolase: I1A49_06680.
(6) Maleic acid <=> Fumarate (R01087, EC 5.2.1.1). Catalysed by maleate isomerase: I1A49_06690, I1A49_18340.

Further reactions
- Succinate semialdehyde => Succinate. Succinate semialdehyde + NAD+ + H2O <=> Succinate + NADH + H+ (R00713, EC 1.2.1.16). Catalysed by succinate-semialdehyde dehydrogenase / glutarate-semialdehyde dehydrogenase: I1A49_20660, I1A49_34985, I1A49_40645, I1A49_41930.
- Succinate semialdehyde => Succinate. Succinate semialdehyde + NADP+ + H2O <=> Succinate + NADPH + H+ (R00714, EC 1.2.1.16, 1.2.1.79). Catalysed by succinate-semialdehyde dehydrogenase / glutarate-semialdehyde dehydrogenase: I1A49_20660, I1A49_34985, I1A49_40645, I1A49_41930.
- Nicotinate D-ribonucleotide <=> Nicotinate. Nicotinate D-ribonucleotide + Diphosphate + ADP + Orthophosphate <=> Nicotinate + 5-Phospho-alpha-D-ribose 1-diphosphate + ATP + H2O + H+ (R01724, EC 6.3.4.21). Catalysed by nicotinate phosphoribosyltransferase: I1A49_18825, I1A49_38595.
- Nicotinate D-ribonucleotide => Nicotinate D-ribonucleoside. Nicotinate D-ribonucleotide + H2O <=> Nicotinate D-ribonucleoside + Orthophosphate (R03346, EC 3.1.3.5). Catalysed by 5'-nucleotidase: I1A49_21475; 5'-nucleotidase: I1A49_18645.
- Nicotinate D-ribonucleoside <=> Nicotinate. Nicotinate D-ribonucleoside + Orthophosphate <=> Nicotinate + alpha-D-Ribose 1-phosphate + H+ (R02295, EC 2.4.2.1). Catalysed by purine-nucleoside phosphorylase: I1A49_20005.
- Deamino-NAD+ => Nicotinate D-ribonucleotide. Deamino-NAD+ + H2O <=> AMP + Nicotinate D-ribonucleotide (R03004, EC 3.6.1.22). Catalysed by NAD+ diphosphatase: nudC (I1A49_29385).
- Nicotinamide => Nicotinate. Nicotinamide + H2O <=> Nicotinate + Ammonia (R01268, EC 3.5.1.19). Catalysed by nicotinamidase/pyrazinamidase: I1A49_18830.
- NAD+ => Nicotinamide D-ribonucleotide. NAD+ + H2O <=> AMP + Nicotinamide D-ribonucleotide (R00103, EC 3.6.1.22). Catalysed by NAD+ diphosphatase: nudC.
- Nicotinamide D-ribonucleotide <=> NAD+. ATP + Nicotinamide D-ribonucleotide <=> Diphosphate + NAD+ (R00137, EC 2.7.7.18). Catalysed by nicotinate-nucleotide adenylyltransferase: I1A49_16830.
- NAD+ => NADP+. ATP + NAD+ <=> ADP + NADP+ (R00104, EC 2.7.1.23). Catalysed by NAD+ kinase: I1A49_04360, I1A49_11805.
- NAD+ <=> NADP+. NADPH + NAD+ <=> NADP+ + NADH (R00112, EC 1.6.1.1). Catalysed by NAD(P) transhydrogenase: sthA (I1A49_39865).
- NAD+ => Nicotinamide. NAD+ + Histone N6-acetyl-L-lysine + H2O <=> Nicotinamide + Histone-L-lysine + O-Acetyl-ADP-ribose + H+ (R10633, EC 2.3.1.286). Catalysed by NAD-dependent protein deacetylase/lipoamidase: I1A49_34295.
- NAD+ => Nicotinamide. NAD+ + Protein N6-acetyl-L-lysine + H2O <=> Nicotinamide + Protein lysine + O-Acetyl-ADP-ribose + H+ (R10634, EC 2.3.1.286). Catalysed by NAD-dependent protein deacetylase/lipoamidase: I1A49_34295.
- Nicotinamide D-ribonucleotide => Nicotinate D-ribonucleotide. Nicotinamide D-ribonucleotide + H2O <=> Nicotinate D-ribonucleotide + Ammonia (R02322, EC 3.5.1.42). Catalysed by nicotinamide-nucleotide amidase: I1A49_32115.
- Nicotinamide D-ribonucleotide => Nicotinamide-beta-riboside. Nicotinamide D-ribonucleotide + H2O <=> Nicotinamide-beta-riboside + Orthophosphate (R02323, EC 3.1.3.5). Catalysed by 5'-nucleotidase: I1A49_21475; 5'-nucleotidase: I1A49_18645.
- Nicotinamide-beta-riboside <=> Nicotinamide. Nicotinamide-beta-riboside + Orthophosphate <=> Nicotinamide + alpha-D-Ribose 1-phosphate (R02294, EC 2.4.2.1). Catalysed by purine-nucleoside phosphorylase: I1A49_20005.

Modules complete in this genome
- NAD biosynthesis, aspartate => quinolinate => NAD (M00115)
